Pathway: Non-homologous end-joining - Streptomyces actuosus
KEGG pathway sact03450
Organism: Streptomyces actuosus (Prokaryotes > Bacteria > Actinomycetota > Streptomyces)
The steps and any description are KEGG's general ones. This genome's genes are matched to them by orthology.
Only part of this genome's gene assignments is listed here.
Class: Genetic Information Processing > Replication and repair

Nonhomologous end joining (NHEJ) eliminates DNA double-strand breaks (DSBs) by direct ligation. NHEJ involves binding of the KU heterodimer to double-stranded DNA ends, recruitment of DNA-PKcs (MRX complex in yeast), processing of ends, and recruitment of the DNA ligase IV (LIG4)-XRCC4 complex, which brings about ligation. A recent study shows that bacteria accomplish NHEJ using just two proteins (Ku and DNA ligase), whereas eukaryotes require many factors. NHEJ repairs DSBs at all stages of the cell cycle, bringing about the ligation of two DNA DSBs without the need for sequence homology, and so is error-prone.

Genes:
  DMT42_02510: ATP-dependent DNA ligase [K01971; EC 6.5.1.1]
  DMT42_26500: ATP-dependent DNA ligase [K01971; EC 6.5.1.1]
  DMT42_31355: ATP-dependent DNA ligase [K01971; EC 6.5.1.1]
  DMT42_01170: Ku protein [K10979]
  DMT42_26505: Ku protein [K10979]
